Organism: Lupinus albus
Source: MapMan bin assignment (PLAZA 5.0)

Genes assigned to this bin (1):
- Lalb_Chr03g0029681

MapMan bin: RNA processing > RNA surveillance > exosome complex > associated co-factor activities > regulatory cofactor (RIPR)
Identifier: 16.4.1.2.8
Parent bin: RNA processing > RNA surveillance > exosome complex > associated co-factor activities
